Organism: Physcomitrella patens

Inferred computationally, by protein orthology, from the curated rice pathway; names of forms and residue numbers follow that pathway's proteins.

Steps:

Step 1: 3-phosphoshikimate 1-carboxyvinyltransferase
Reaction: IPPP + FAPP => geranylgeranyl diphosphate + PPi
Compartment: plastid stroma
Catalyst: 3-phosphoshikimate 1-carboxyvinyltransferase, geranylgeranyl diphosphate synthase activity (EC 2.5.1.29)
Where:
  IPPP = isopentenyl diphosphate(3-)
  FAPP = 2-trans,6-trans-farnesyl diphosphate(3-)
  geranylgeranyl diphosphate = 2-trans,6-trans,10-trans-geranylgeranyl diphosphate
  3-phosphoshikimate 1-carboxyvinyltransferase = any of LOC112286658, LOC112291220

Genes (2): LOC112286658, LOC112291220

Pathway: Geranylgeranyldiphosphate biosynthesis II (plastidic)
Plant Reactome R-PPA-1119545; GO: geranylgeranyl diphosphate biosynthetic process (GO:0033386)

Parent pathway: Secondary metabolism